5-aminoimidazole ribonucleotide biosynthesis I

Organism: Solanum lycopersicum
Source: LycoCyc Gramene table (computationally predicted pathway/genome database)

Identifier: PWY-6121
Pathway class: 5-Aminoimidazole Ribonucleotide Biosynthesis
Part of: purine nucleotides de novo biosynthesis II
Linked pathways: glycine -> glycine biosynthesis I; 5-amino-1-(5-phospho-β-D-ribosyl)imidazole -> inosine-5'-phosphate biosynthesis I
Evidence in the reference record: experimental

Summary (from the reference record of this pathway):
5-amino-1-(5-phospho-β-D-ribosyl)imidazole (AIR) is a key intermediate in the biosynthesis of purine nocleotides and thiamine. It is synthesized from 5-phospho-α-D-ribose 1-diphosphate (PRPP) in 5 steps, catalyzed by the enzymes amidophosphoribosyl transferase, phosphoribosylamine-glycine ligase, phosphoribosylglycinamide formyltransferase, phosphoribosylformylglycinamide synthetase and phosphoribosylformylglycinamide cyclo-ligase. The pathway is highly conserved among organisms, but its regulation and the organization of the genes encoding the enzymes vary. Regulation of the pathway has been well studied in microbes such as Escherichia coli, Bacillus subtilis and Saccharomyces cerevisiae, but little is known about its regulation in higher eukaryotes [PMID 8938402]. Some organisms, such as the mycoplasmas, do not biosynthesize purine and pyrimidine bases de novo and must rely on salvage pathways [PMID 11737647].

Steps:
1. 5-phospho-α-D-ribose 1-diphosphate + L-glutamine + H2O => 5-phospho-β-D-ribosylamine + diphosphate + L-glutamate (EC 2.4.2.14; PRPPAMIDOTRANS-RXN)
   enzyme: amidophosphoribosyltransferase, encoded by SGN-U569321
2. 5-phospho-β-D-ribosylamine + ATP + glycine => H+ + ADP + phosphate + N1-(5-phospho-β-D-ribosyl)glycinamide (EC 6.3.4.13; GLYRIBONUCSYN-RXN)
   enzyme: phosphoribosylamine-glycine ligase, encoded by SGN-U564731
3. an N10-formyltetrahydrofolate + N1-(5-phospho-β-D-ribosyl)glycinamide => a tetrahydrofolate + N2-formyl-N1-(5-phospho-β-D-ribosyl)glycinamide + H+ (EC 2.1.2.2; GART-RXN)
   enzyme: phosphoribosylglycinamide formyltransferase, encoded by SGN-U571672
4. ATP + N2-formyl-N1-(5-phospho-β-D-ribosyl)glycinamide + L-glutamine + H2O => H+ + L-glutamate + ADP + phosphate + 2-(formamido)-N1-(5-phospho-β-D-ribosyl)acetamidine (EC 6.3.5.3; FGAMSYN-RXN)
   enzyme: phosphoribosylformylglycinamidine synthase, encoded by SGN-U594631, SGN-U564389
5. ATP + 2-(formamido)-N1-(5-phospho-β-D-ribosyl)acetamidine => H+ + ADP + phosphate + 5-amino-1-(5-phospho-β-D-ribosyl)imidazole (EC 6.3.3.1; AIRS-RXN)
   enzyme: phosphoribosylformylglycinamidine cyclo-ligase, encoded by SGN-U581127

Genes (6): SGN-U569321, SGN-U564731, SGN-U571672, SGN-U594631, SGN-U564389, SGN-U581127
